Organism: [Torrubiella] hemipterigena. Proteins placed by automatic annotation (unreviewed entries).

Member: triose-phosphate isomerase (EC 5.3.1.1). Genes: VHEMI02039 (A0A0A1SUN0), VHEMI00234 (A0A0A1T1B8)
  D-glyceraldehyde 3-phosphate = dihydroxyacetone phosphate [RHEA:18585]
Member: phosphoenolpyruvate carboxykinase (ATP) (EC 4.1.1.49). Genes: VHEMI06729 (A0A0A1T1D9)
  oxaloacetate + ATP = phosphoenolpyruvate + ADP + CO2 [RHEA:18617]
Member: pyruvate carboxylase (EC 6.4.1.1). Genes: VHEMI02624 (A0A0A1T8Q3)
  hydrogencarbonate + pyruvate + ATP = oxaloacetate + ADP + phosphate + H(+) [RHEA:20844]

Pathway: gluconeogenesis (carbohydrate biosynthesis) in [Torrubiella] hemipterigena.
